Choline biosynthesis in Setaria italica

Organism: Setaria italica. PlantSEED functional roles with their genes and reactions; genes were assigned by protein similarity to curated Arabidopsis enzymes.

Cholinephosphate cytidylyltransferase (EC 2.7.7.15)
  genes: Si015234m, Si040766m, Si017822m
  CTP + H+ + Phosphocholine <=> PPi + CDPcholine
Diacylglycerol cholinephosphotransferase (EC 2.7.8.2)
  genes: Si017470m, Si006374m
  CDPcholine + 1,2-Diacyl-sn-glycerol <=> CMP + H+ + Lecithin
Phospholipase D (EC 3.1.4.4)
  genes: Si005868m, Si034266m, Si000337m, Si024724m, Si025978m, Si034036m, Si039817m, Si028927m, Si028907m, Si019245m, Si038627m, Si000116m, Si021025m
  H2O + Lecithin <=> H+ + Choline + L-PHOSPHATIDATE
Phosphoethanolamine N-methyltransferase (EC 2.1.1.103)
  genes: Si001085m, Si021841m, Si001151m
  S-Adenosyl-L-methionine + Phosphoethanolamine <=> S-Adenosyl-homocysteine + H+ + N-Methylethanolamine phosphate
  S-Adenosyl-homocysteine + H+ + Phosphocholine => S-Adenosyl-L-methionine + Phosphodimethylethanolamine
  S-Adenosyl-L-methionine + N-Methylethanolamine phosphate <=> S-Adenosyl-homocysteine + H+ + Phosphodimethylethanolamine
L-Serine decarboxylase (EC 4.1.1.-)
  genes: Si017033m
  L-Serine + H+ => CO2 + Aminoethanol
Ethanolamine kinase (EC 2.7.1.82)
  genes: Si029394m
  ATP + Aminoethanol <=> ADP + H+ + Phosphoethanolamine

Class: Lipids

MetaCyc pathways covered: choline biosynthesis I; choline biosynthesis II; choline biosynthesis III